Pathway: Exopolysaccharide biosynthesis - Scrofimicrobium appendicitidis
KEGG pathway sapp00543
Organism: Scrofimicrobium appendicitidis (Prokaryotes > Bacteria > Actinomycetota > Scrofimicrobium)
Projected from a reference pathway through KEGG orthologs, so not all of it need apply to this organism.
Only part of this genome's gene assignments is listed here.
Class: Metabolism > Glycan biosynthesis and metabolism

Extracellular polysaccharides or exopolysaccharides (EPS) are diverse macromolecules synthesized by microorganisms and secreted into the surrounding environment. Major parts of biofilms for bacterial communities are formed by exopolysaccharides, such as colonic acid, alginate, Psl polysaccharide, poly-N-acetyl-glucosamine and vibrio polysaccharide. Other examples of EPSs include amylovoran and stewartan in plant-pathogenic bacteria, as well as industrially used xanthan.

## Genes
- cysE (SAC06_07455): serine O-acetyltransferase [K00640; EC 2.3.1.30]
